# Starch and sucrose metabolism - Cinclus cinclus (white-throated dipper)
KEGG pathway ccic00500
Organism: Cinclus cinclus (white-throated dipper) (Eukaryotes > Animals > Birds > Passeriformes)
Derived from the reference map by orthology, which does not show that the pathway is active here.
Only part of this genome's gene assignments is listed here.
Class: Metabolism > Carbohydrate metabolism

Glycogen biosynthesis, glucose-1P => glycogen/starch (module M00854, complete in this genome):
Step 1: D-Glucose 1-phosphate => UDP-glucose. UTP + D-Glucose 1-phosphate <=> Diphosphate + UDP-glucose (R00289, EC 2.7.7.9). Catalysed by UTP--glucose-1-phosphate uridylyltransferase: UGP2 (134042780).
Step 2: UDP-glucose => Amylose. UDP-glucose + Amylose <=> UDP + Amylose (R00292, EC 2.4.1.11). Catalysed by glycogen synthase: GYS2 (134042975); glycogenin: GYG1 (134047663), GYG2 (134057901).
Step 3: From the substrate of step 1: D-Glucose 1-phosphate => ADP-glucose. Reaction R00948.
Step 4: ADP-glucose => Amylose. Reaction R02421.
Step 5: Amylose <=> Starch (R02110, EC 2.4.1.18). Catalysed by 1,4-alpha-glucan branching enzyme: GBE1 (134055279).

Glycogen degradation, glycogen => glucose-6P (module M00855, complete in this genome):
Step 1: Starch => D-Glucose 1-phosphate. Starch + Orthophosphate <=> Amylose + D-Glucose 1-phosphate (R02111, EC 2.4.1.1). Catalysed by glycogen phosphorylase: PYGB (134042316), PYGL (134045319); glycogen debranching enzyme: AGL (134046806).
Step 2: D-Glucose 1-phosphate <=> D-Glucose 6-phosphate (R08639, EC 5.4.2.2). Catalysed by phosphoglucomutase: PGM1 (134046990).

Further reactions:
  D-Glucose => D-Glucose 6-phosphate. ATP + D-Glucose <=> ADP + D-Glucose 6-phosphate (R00299, EC 2.7.1.1, 2.7.1.2). Catalysed by hexokinase: 134046293, 134046294, HK3 (134049848), 134054619; glucokinase: GCK (134054631).
  D-Glucose 6-phosphate => D-Glucose. D-Glucose 6-phosphate + H2O <=> D-Glucose + Orthophosphate (R00303, EC 3.1.3.9). Catalysed by glucose-6-phosphatase: G6PC2 (134047358), G6PC1 (134053150), G6PC3 (134053220).
  D-Glucose 6-phosphate <=> D-Fructose 6-phosphate (R00771, EC 5.3.1.9). Catalysed by glucose-6-phosphate isomerase: GPI (134048229).
  D-Glucose 1-phosphate => alpha-D-Glucose 1,6-bisphosphate. 3-Phospho-D-glyceroyl phosphate + D-Glucose 1-phosphate <=> 3-Phospho-D-glycerate + alpha-D-Glucose 1,6-bisphosphate (R01660, EC 2.7.1.106). Catalysed by glucose-1,6-bisphosphate synthase: PGM2L1 (134058172).
  Cellobiose => D-Glucose. Cellobiose + H2O <=> 2 D-Glucose (R00306, EC 3.2.1.21). Catalysed by beta-glucosidase: 134053917.
  Cellodextrin => Cellobiose + D-Glucose. Cellodextrin + (n-2) H2O <=> (n-2) D-Glucose + Cellobiose (R02887, EC 3.2.1.21). Catalysed by beta-glucosidase: 134053917.
  Starch => D-Glucose. Starch + H2O <=> D-Glucose + Starch (R01790, EC 3.2.1.3). Catalysed by maltase-glucoamylase: SI (134047993).
  Starch <=> Dextrin + Maltose (R02112, EC 3.2.1.1). Catalysed by alpha-amylase: 134046541, 134047041.
  Maltose => D-Glucose. Maltose + H2O <=> 2 D-Glucose (R00028, EC 3.2.1.20). Catalysed by alpha-glucosidase: 134043363; maltase-glucoamylase: SI; lysosomal alpha-glucosidase: 134050705, GAA (134052017); neutral alpha-glucosidase C: GANC (134045050).
  Dextrin => D-Glucose. Dextrin + H2O <=> D-Glucose + Dextrin (R01791, EC 3.2.1.3). Catalysed by maltase-glucoamylase: SI.
  Maltodextrin => Maltose. Maltodextrin + H2O <=> Maltose (R11262, EC 3.2.1.1). Catalysed by alpha-amylase: 134046541, 134047041.
  UDP-glucose => D-Glucose 1-phosphate. UDP-glucose + H2O <=> UMP + D-Glucose 1-phosphate (R00287, EC 3.6.1.9). Catalysed by ectonucleotide pyrophosphatase/phosphodiesterase family member 1/3: ENPP1 (134041821), ENPP3 (134041822).
  Sucrose => D-Glucose + D-Fructose. Sucrose + H2O <=> D-Fructose + D-Glucose (R00801, EC 3.2.1.20). Catalysed by alpha-glucosidase: 134043363; maltase-glucoamylase: SI; lysosomal alpha-glucosidase: 134050705, GAA; neutral alpha-glucosidase C: GANC.
  D-Fructose => D-Fructose 6-phosphate. ATP + D-Fructose <=> ADP + D-Fructose 6-phosphate (R00760, EC 2.7.1.1). Catalysed by hexokinase: 134046293, 134046294, HK3, 134054619.
  beta-D-Glucoside => D-Glucose. beta-D-Glucoside + H2O <=> D-Glucose + ROH (R03527, EC 3.2.1.21). Catalysed by beta-glucosidase: 134053917.

Other genes on the map:
  PGM2 (134044294): (RefSeq) phosphopentomutase [K15779; EC 5.4.2.2, 5.4.2.7]

Modules complete in this genome:
  Glycogen degradation, glycogen => glucose-6P (M00855)
  Glycogen biosynthesis, glucose-1P => glycogen/starch (M00854)
